Organism: Marchantia polymorpha
Source: MapMan bin assignment (PLAZA 5.0)

Genes assigned to this bin (1):
- Mapoly0054s0064

MapMan bin: Protein homeostasis > ubiquitin-proteasome system > ubiquitin-fold protein conjugation > Cullin-based ubiquitylation complexes > CUL4-DDB1 E3 ubiquitin ligase complexes > core adapter component DDB1
Identifier: 19.2.2.8.3.2
Parent bin: Protein homeostasis > ubiquitin-proteasome system > ubiquitin-fold protein conjugation > Cullin-based ubiquitylation complexes > CUL4-DDB1 E3 ubiquitin ligase complexes
